Organism: Davidia involucrata
Source: MapMan bin assignment (PLAZA 5.0)

Genes assigned to this bin (1):
- Dinv12984

MapMan bin: Vesicle trafficking > endocytic trafficking > ESCRT-mediated sorting > ESCRT-III complex > component VPS20
Identifier: 22.4.1.3.1
Parent bin: Vesicle trafficking > endocytic trafficking > ESCRT-mediated sorting > ESCRT-III complex
